L-valine degradation in Mycolicibacterium aromaticivorans JS19b1 = JCM 16368

Class: Amino-acid degradation. Proteins placed by automatic annotation (unreviewed entries).

Member: 3-hydroxyisobutyrate dehydrogenase (EC 1.1.1.31). Genes: Y900_018325 (A0A064CKJ2)
  3-hydroxy-2-methylpropanoate + NAD(+) = 2-methyl-3-oxopropanoate + NADH + H(+) [RHEA:17681]
